Pathway: Phenylalanine, tyrosine and tryptophan biosynthesis - Streptomyces peucetius subsp. caesius
KEGG pathway speu00400
Organism: Streptomyces peucetius subsp. caesius (Prokaryotes > Bacteria > Actinomycetota > Streptomyces)
Derived from the reference map by orthology, which does not show that the pathway is active here.
Class: Metabolism > Amino acid metabolism

Shikimate pathway, phosphoenolpyruvate + erythrose-4P => chorismate (module M00022, partly present)
1) Phosphoenolpyruvate + D-Erythrose 4-phosphate => 2-Dehydro-3-deoxy-D-arabino-heptonate 7-phosphate. Phosphoenolpyruvate + D-Erythrose 4-phosphate + H2O <=> 2-Dehydro-3-deoxy-D-arabino-heptonate 7-phosphate + Orthophosphate (R01826, EC 2.5.1.54). Catalysed by 3-deoxy-7-phosphoheptulonate synthase: CGZ69_09160.
2) 2-Dehydro-3-deoxy-D-arabino-heptonate 7-phosphate => 3-Dehydroquinate. 2-Dehydro-3-deoxy-D-arabino-heptonate 7-phosphate <=> 3-Dehydroquinate + Orthophosphate (R03083, EC 4.2.3.4). Catalysed by 3-dehydroquinate synthase: CGZ69_05935.
3) 3-Dehydroquinate <=> 3-Dehydroshikimate. 3-Dehydroquinate <=> 3-Dehydroshikimate + H2O (R03084, EC 4.2.1.10). Catalysed by 3-dehydroquinate dehydratase II: aroQ (CGZ69_05930).
4) 3-Dehydroshikimate <=> Shikimate. Reaction R02413. No gene is listed for this step.
5) Shikimate => Shikimate 3-phosphate. ATP + Shikimate <=> ADP + Shikimate 3-phosphate (R02412, EC 2.7.1.71). Catalysed by shikimate kinase: CGZ69_05940.
6) Shikimate 3-phosphate <=> 5-O-(1-Carboxyvinyl)-3-phosphoshikimate. Phosphoenolpyruvate + Shikimate 3-phosphate <=> Orthophosphate + 5-O-(1-Carboxyvinyl)-3-phosphoshikimate (R03460, EC 2.5.1.19). Catalysed by 3-phosphoshikimate 1-carboxyvinyltransferase: aroA (CGZ69_23595).
7) 5-O-(1-Carboxyvinyl)-3-phosphoshikimate => Chorismate. 5-O-(1-Carboxyvinyl)-3-phosphoshikimate <=> Chorismate + Orthophosphate (R01714, EC 4.2.3.5). Catalysed by chorismate synthase: aroC (CGZ69_05945).

Phenylalanine biosynthesis, chorismate => phenylpyruvate => phenylalanine (module M00024, partly present)
1) Chorismate <=> Prephenate (R01715, EC 5.4.99.5). Catalysed by chorismate mutase: CGZ69_08635; chorismate mutase: CGZ69_14330, CGZ69_21480; chorismate mutase: aroH (CGZ69_07405).
2) Prephenate => Phenylpyruvate. Prephenate <=> Phenylpyruvate + H2O + CO2 (R01373, EC 4.2.1.51). Catalysed by prephenate dehydratase: CGZ69_17580.
3) Phenylpyruvate <=> L-Phenylalanine. L-Phenylalanine + 2-Oxoglutarate <=> Phenylpyruvate + L-Glutamate (R00694, EC 2.6.1.1, 2.6.1.9). Catalysed by aspartate aminotransferase: CGZ69_20970; histidinol-phosphate aminotransferase: CGZ69_07970, CGZ69_08825, hisC (CGZ69_14290), hisC (CGZ69_17670).

Tyrosine biosynthesis, chorismate => HPP => tyrosine (module M00025, partly present)
1) Chorismate <=> Prephenate. Reaction R01715 (CGZ69_08635, CGZ69_14330, CGZ69_21480, aroH), as in step 1 of module M00024.
2) Prephenate <=> 3-(4-Hydroxyphenyl)pyruvate. Prephenate + NAD+ <=> 3-(4-Hydroxyphenyl)pyruvate + CO2 + NADH + H+ (R01728, EC 1.3.1.12). Catalysed by prephenate dehydrogenase: CGZ69_07400.
3) 3-(4-Hydroxyphenyl)pyruvate <=> L-Tyrosine. L-Tyrosine + 2-Oxoglutarate <=> 3-(4-Hydroxyphenyl)pyruvate + L-Glutamate (R00734, EC 2.6.1.1, 2.6.1.9). Catalysed by aspartate aminotransferase: CGZ69_20970; histidinol-phosphate aminotransferase: CGZ69_07970, CGZ69_08825, hisC.

Further reactions
* Chorismate => Anthranilate. Chorismate + Ammonia <=> Anthranilate + Pyruvate + H2O (R00985, EC 4.1.3.27). Catalysed by anthranilate synthase component I: CGZ69_08775.
* Chorismate => Anthranilate. Chorismate + L-Glutamine <=> Anthranilate + Pyruvate + L-Glutamate (R00986, EC 4.1.3.27). Catalysed by anthranilate synthase component I: CGZ69_08775.
* Anthranilate <=> N-(5-Phospho-D-ribosyl)anthranilate. N-(5-Phospho-D-ribosyl)anthranilate + Diphosphate <=> Anthranilate + 5-Phospho-alpha-D-ribose 1-diphosphate (R01073, EC 2.4.2.18). Catalysed by anthranilate phosphoribosyltransferase: trpD (CGZ69_09295).
* N-(5-Phospho-D-ribosyl)anthranilate <=> 1-(2-Carboxyphenylamino)-1-deoxy-D-ribulose 5-phosphate (R03509, EC 5.3.1.24). Catalysed by phosphoribosyl isomerase A: CGZ69_08810.
* 1-(2-Carboxyphenylamino)-1-deoxy-D-ribulose 5-phosphate <=> Indoleglycerol phosphate. 1-(2-Carboxyphenylamino)-1-deoxy-D-ribulose 5-phosphate <=> Indoleglycerol phosphate + CO2 + H2O (R03508, EC 4.1.1.48). Catalysed by indole-3-glycerol phosphate synthase: CGZ69_08755.
* Indoleglycerol phosphate <=> L-Tryptophan. L-Serine + Indoleglycerol phosphate <=> L-Tryptophan + D-Glyceraldehyde 3-phosphate + H2O (R02722, EC 4.2.1.20). Catalysed by tryptophan synthase alpha chain: CGZ69_08740.
* L-Arogenate => L-Phenylalanine. L-Arogenate <=> L-Phenylalanine + H2O + CO2 (R00691, EC 4.2.1.51). Catalysed by prephenate dehydratase: CGZ69_17580.
* Indoleglycerol phosphate <=> Indole. Indoleglycerol phosphate <=> Indole + D-Glyceraldehyde 3-phosphate (R02340, EC 4.2.1.20). Catalysed by tryptophan synthase alpha chain: CGZ69_08740.
* Indole => L-Tryptophan. L-Serine + Indole <=> L-Tryptophan + H2O (R00674, EC 4.2.1.20). Catalysed by tryptophan synthase alpha chain: CGZ69_08740.
